Type VII secretion system in Lentisphaeria bacterium

Genome GCA_022009855.1 (Other_Bacteria); 1 of 11 orthologous groups present.

- EccA, AAA family ATPase, includes type VII secretion system ATPase EccA (COG1223): L6W00_20120 (UKI30256.1, 324 aa)
Not found in this genome: EccB (COG6049), EccC (COG6062), EccE (COG6050), EspE (COG6052), EspF (COG6053), EspG (COG6054), EspH (COG6055), EspJ (COG6056), EspK (COG6057), EssA (COG6051)
